# alpha-Linolenic acid metabolism - Hymenobacter canadensis
KEGG pathway hcw00592
Organism: Hymenobacter canadensis (Prokaryotes > Bacteria > Bacteroidota > Hymenobacter)
The steps and any description are KEGG's general ones. This genome's genes are matched to them by orthology.
Class: Metabolism > Lipid metabolism

[Reactions]
- 3-Oxo-OPC8-CoA => OPC6-CoA. OPC6-CoA + Acetyl-CoA <=> CoA + 3-Oxo-OPC8-CoA (R07891, EC 2.3.1.16). Catalysed by acetyl-CoA acyltransferase: O3303_17405.
- 3-Oxo-OPC6-CoA => OPC4-CoA. OPC4-CoA + Acetyl-CoA <=> CoA + 3-Oxo-OPC6-CoA (R07895, EC 2.3.1.16). Catalysed by acetyl-CoA acyltransferase: O3303_17405.
- 3-Oxo-OPC4-CoA => (+)-7-Isojasmonic acid CoA. (+)-7-Isojasmonic acid CoA + Acetyl-CoA <=> CoA + 3-Oxo-OPC4-CoA (R07899, EC 2.3.1.16). Catalysed by acetyl-CoA acyltransferase: O3303_17405.
